Organism: Oryza sativa Japonica Group
Source: MapMan bin assignment (MapMan store resource 541)

Genes assigned to this bin (1):
- LOC112937882 (zinc finger protein ZAT3)

MapMan bin: Plant reproduction > gametogenesis > male gametophyt > regulatory protein (DAZ)
Identifier: 28.2.2.2
Parent bin: Plant reproduction > gametogenesis > male gametophyt
